Organism: Chara braunii
Source: MapMan bin assignment (PLAZA 5.0)

Genes assigned to this bin (1):
- CBR_g22372

MapMan bin: Coenzyme metabolism > tetrapyrrol biosynthesis > 5-aminolevulinic acid formation > glutamyl-tRNA reductase
Identifier: 7.12.1.2
Parent bin: Coenzyme metabolism > tetrapyrrol biosynthesis > 5-aminolevulinic acid formation
